cis-vaccenate biosynthesis

Organism: Humulus lupulus
Source: HopCyc enzyme list, placed on PMN pathways by enzyme name (computationally predicted pathway/genome database)

Reactions in order:
1. a palmitoleoyl-[acp] + a malonyl-[acp] + H+ => an (11Z)-3-oxooctadec-11-enoyl-[acp] + CO2 + a soluble [acyl-carrier protein] (EC 2.3.1.179; 2.3.1.179-RXN)
   enzyme: 3-oxo-cis-vaccenoyl-[acp] synthase, encoded by 002194F.G21, 002194F.G22, 004976F.G5, 004976F.G4, 004093F.G7
2. an (11Z)-3-oxooctadec-11-enoyl-[acp] + NADPH + H+ => a (3R,11Z)-3-hydroxyoctadec-11-enoyl-[acp] + NADP+ (EC 1.1.1.100; RXN-9556)
   no enzyme is linked to this step in the database
3. a (3R,11Z)-3-hydroxyoctadec-11-enoyl-[acp] => a (2E,11Z)-octadeca-2,11-dienoyl-[acp] + H2O (EC 4.2.1.59; RXN-9557)
   no enzyme is linked to this step in the database
4. a (2E,11Z)-octadeca-2,11-dienoyl-[acp] + NADH + H+ => a cis-vaccenoyl-[acp] + NAD+ (EC 1.3.1.9; RXN-9558)
   no enzyme is linked to this step in the database
5. a cis-vaccenoyl-[acp] + H2O => cis-vaccenate + a soluble [acyl-carrier protein] + H+ (EC 3.1.2.14; RXN-9555; location: periplasm (sensu Gram-negative Bacteria), cytosol)
   no enzyme is linked to this step in the database

Genes (5): 002194F.G21, 002194F.G22, 004976F.G5, 004976F.G4, 004093F.G7

Identifier: PWY-5973
Synonyms: cis vaccenic acid acid biosynthesis
Pathway class: Unsaturated Fatty Acid Biosynthesis
Linked pathways: a palmitoleoyl-[acp] -> palmitoleate biosynthesis I (from (5Z)-dodec-5-enoate); a cis-vaccenoyl-[acp] -> CDP-diacylglycerol biosynthesis II
Evidence in the reference record: experimental

Summary (from the reference record of this pathway):
The only unsaturated fatty acids found in Escherichia coli, palmitoleate and cis-vaccenate, comprise about one-half the fatty acid content of the organism. The proportion of unsaturated fatty acids is known to increase in Escherichia coli with lower growth temperature, a phenomenon found in most organisms that provides a mechanism for adjusting the lipid phase transition of the membrane phospholipids to differing temperatures. β-ketoacyl-ACP synthase II is the only enzyme that can catalyze the conversion of palmitoleate to cis-vaccenate, and is believed to play a major role in the thermal regulation of fatty acid composition of the membrane phospholipids of Escherichia coli [PMID 6988423]. β-ketoacyl-ACP synthase II is one of three β-ketoacyl-ACP synthases (KAS) in Escherichia coli: β-ketoacyl-ACP synthase I, β-ketoacyl-ACP synthase II and β-ketoacyl-ACP synthase III, encoded by fabB, fabF and fabH, respectively. It has been shown that β-ketoacyl-ACP synthase II is more active at low temperatures (relative to the overall rate of fatty acid synthesis) than at high temperatures [PMID 7002930]. This relative increase results in the production of cis-vaccenate rather than palmitoleate. Furthermore, because the former (but not the later) can be incorporated into both positions of sn-glycerol 3-phosphate, the synthesis of diunsaturated phospholipids occurs and the thermotrophic phase transition of the membrane phospholipids is lowered [PMID 6988423]. Some plant species such as Asclepias syriaca and Dolichandra unguis-cati (Doxantha unguis-cati L.) produce relatively high levels of palmitoleate and cis-vaccenate in their seed oils. The plastidal synthesis of cis-vaccenate from palmitoleate via KASII is thought to be similar to that of the Escherichia coli pathway (in [PMID 20943853]). KAS II enzymes (EC 2.3.1.179) have been characterized in Brassica napus [PMID 11442062] and Spinacia oleracea [PMID 6756317], and a NADH-dependent enoyl-ACP reductase (EC 1.3.1.9) has been characterized in these and several other plant species [PMID 6756317, 1912503, 7075600, 7125663].
